One subsystem of EMBL GEMs Mycobacterium triplex DSM 44626, a genome-scale metabolic model of Mycobacterium triplex DSM 44626: 7 reactions and 1 gene.
The model file names no subsystems; reactions are grouped by the subsystem or pathway that their identifiers have in BiGG, VMH, KEGG or MetaCyc, so a group may be only a fragment of its pathway.

- 2-Dehydro-D-gluconate [extracellular space] <=> 2-Dehydro-D-gluconate [periplasm]. Ketogluconate transport via diffusion  extracellular to periplasm, no gene assigned.
- Coniferol [extracellular space] <=> Coniferol [periplasm]. Conyferyl alcohol transport via diffusion  extracellular to periplasm, no gene assigned.
- 4-Hydroxyphenylacetate [extracellular space] <=> 4-Hydroxyphenylacetate [periplasm]. 4-hydroxyphenylacetate transport via diffusion (extracellular to periplasm), encoded by WP_036469012.1.
- Protoheme [periplasm] => Protoheme [extracellular space]. Protoheme transport irreversible out via diffusion (periplasm to extracellular), no gene assigned.
- P-methyltoluene [extracellular space] <=> P-methyltoluene [periplasm]. P Xylt1, no gene assigned.
- Vanillin [extracellular space] <=> Vanillin [periplasm]. Vanillin transport via diffusion  extracellular to periplasm, no gene assigned.
- Vanillate [extracellular space] <=> Vanillate [periplasm]. Vanillate transport via diffusion  extracellular to periplasm, no gene assigned.

Subsystem: Transport, Outer Membrane